Organism: Steinernema glaseri. Proteins placed by automatic annotation (unreviewed entries).

Sub-pathway: 2-oxobutanoate from L-threonine
Step 1 of 1: L-serine ammonia-lyase (EC 4.3.1.17). Genes: A0A1I8AWN7
  L-serine = pyruvate + NH4(+) [RHEA:19169]
Step 1 of 1: threonine ammonia-lyase (EC 4.3.1.19). Genes: A0A1I7ZGJ2, A0A1I8AWC2
  L-threonine = 2-oxobutanoate + NH4(+) [RHEA:22108]

Sub-pathway: L-isoleucine from 2-oxobutanoate
Step 1 of 4: acetolactate synthase (EC 2.2.1.6). Genes: A0A1I7YBE0, A0A1I8ANT0
  2 pyruvate + H(+) = (2S)-2-acetolactate + CO2 [RHEA:25249]

Pathway: L-isoleucine biosynthesis (amino-acid biosynthesis) in Steinernema glaseri.
